Pathway: Vancomycin resistance - Fluviibacter phosphoraccumulans
KEGG pathway fpho01502
Organism: Fluviibacter phosphoraccumulans (Prokaryotes > Bacteria > Betaproteobacteria > Fluviibacter)
The steps and any description are KEGG's general ones. This genome's genes are matched to them by orthology.
Only part of this genome's gene assignments is listed here.
Class: Human Diseases > Drug resistance: antimicrobial

Genes
mraY (SHINM1_017270): phospho-N-acetylmuramoyl-pentapeptide-transferase [K01000; EC 2.7.8.13]
SHINM1_010240: alanine racemase [K01775; EC 5.1.1.1]
ddl (SHINM1_017210): D-alanine--D-alanine ligase [K01921; EC 6.3.2.4]
murF (SHINM1_017280): UDP-N-acetylmuramoyl-tripeptide--D-alanyl-D-alanine ligase [K01929; EC 6.3.2.10]
murG (SHINM1_017240): UDP-N-acetylglucosamine--N-acetylmuramyl-(pentapeptide) pyrophosphoryl-undecaprenol N-acetylglucosamine transferase [K02563; EC 2.4.1.227]
